Pathway: Glyoxylate and dicarboxylate metabolism - Alicyclobacillus cycloheptanicus
KEGG pathway acyc00630
Organism: Alicyclobacillus cycloheptanicus (Prokaryotes > Bacteria > Bacilli > Alicyclobacillus)
Projected from a reference pathway through KEGG orthologs, so not all of it need apply to this organism.
Class: Metabolism > Carbohydrate metabolism

[Glyoxylate cycle (module M00012, complete in this genome)]
(1) Acetyl-CoA + Oxaloacetate <=> Citrate. Citrate + CoA <=> Acetyl-CoA + H2O + Oxaloacetate (R00351, EC 2.3.3.1, 2.3.3.5). Catalysed by citrate synthase: JI721_07190, JI721_11825.
(2) Citrate <=> cis-Aconitate. Citrate <=> cis-Aconitate + H2O (R01325, EC 4.2.1.3). Catalysed by aconitate hydratase: acnA (JI721_09755), JI721_16970.
(3) cis-Aconitate <=> Isocitrate. Isocitrate <=> cis-Aconitate + H2O (R01900, EC 4.2.1.3). Catalysed by aconitate hydratase: acnA, JI721_16970.
(4) Isocitrate => Glyoxylate. Isocitrate <=> Succinate + Glyoxylate (R00479, EC 4.1.3.1). Catalysed by isocitrate/methylisocitrate lyase: aceA (JI721_04370).
(5) Acetyl-CoA + Glyoxylate <=> (S)-Malate. (S)-Malate + CoA <=> Acetyl-CoA + H2O + Glyoxylate (R00472, EC 2.3.3.9). Catalysed by malate synthase: aceB (JI721_11770).
(6) (S)-Malate <=> Oxaloacetate. (S)-Malate + NAD+ <=> Oxaloacetate + NADH + H+ (R00342, EC 1.1.1.37). Catalysed by malate dehydrogenase: mdh (JI721_03255).

[Further reactions]
Acetyl-CoA => Acetoacetyl-CoA. 2 Acetyl-CoA <=> CoA + Acetoacetyl-CoA (R00238, EC 2.3.1.9). Catalysed by acetyl-CoA C-acetyltransferase: JI721_05665, JI721_05845, JI721_10905.
Propanoyl-CoA => (S)-Methylmalonyl-CoA. ATP + Propanoyl-CoA + HCO3- <=> ADP + Orthophosphate + (S)-Methylmalonyl-CoA (R01859, EC 6.4.1.3). Catalysed by propionyl-CoA carboxylase beta subunit: JI721_15885.
(R)-Methylmalonyl-CoA <=> Succinyl-CoA (R00833, EC 5.4.99.2). Catalysed by methylmalonyl-CoA mutase, N-terminal domain: JI721_15875.
2-Phosphoglycolate => Glycolate. 2-Phosphoglycolate + H2O <=> Glycolate + Orthophosphate (R01334, EC 3.1.3.18). Catalysed by phosphoglycolate phosphatase: JI721_09960.
Glycolate + Oxygen <=> Glyoxylate + Hydrogen peroxide (R00475, EC 1.1.3.15). Catalysed by glycolate dehydrogenase FAD-linked subunit: JI721_06930, JI721_11785; glycolate dehydrogenase FAD-binding subunit: JI721_11775; glycolate dehydrogenase iron-sulfur subunit: JI721_06925, JI721_11780.
Glycine => L-Serine. 5,10-Methylenetetrahydrofolate + Glycine + H2O <=> Tetrahydrofolate + L-Serine (R00945, EC 2.1.2.1). Catalysed by glycine hydroxymethyltransferase: JI721_05710.
Hydroxypyruvate => D-Glycerate. D-Glycerate + NAD+ <=> Hydroxypyruvate + NADH + H+ (R01388, EC 1.1.1.26). Catalysed by glyoxylate reductase: JI721_02935.
Glycine => Ammonia. Glycine + Tetrahydrofolate + NAD+ <=> 5,10-Methylenetetrahydrofolate + Ammonia + CO2 + NADH + H+ (R01221, EC 1.4.1.27). Catalysed by glycine cleavage system P protein (glycine dehydrogenase) subunit 1: gcvPA (JI721_11615); glycine cleavage system P protein (glycine dehydrogenase) subunit 2: gcvPB (JI721_11620); dihydrolipoyl dehydrogenase: lpdA (JI721_08755), lpdA (JI721_15845); glycine cleavage system T protein (aminomethyltransferase): gcvT (JI721_15490); glycine cleavage system H protein: gcvH (JI721_16225).
Formate <=> CO2. Formate + NAD+ <=> H+ + CO2 + NADH (R00519, EC 1.17.1.9). Catalysed by formate dehydrogenase major subunit: fdhF (JI721_01435), fdhF (JI721_11525).
Glycolate => Glyoxylate. Glycolate + Acceptor <=> Glyoxylate + Reduced acceptor (R00476, EC 1.1.99.14). Catalysed by glycolate dehydrogenase FAD-linked subunit: JI721_06930, JI721_11785; glycolate dehydrogenase FAD-binding subunit: JI721_11775; glycolate dehydrogenase iron-sulfur subunit: JI721_06925, JI721_11780.
Glycolate <=> Glyoxylate. Glycolate + NAD+ <=> Glyoxylate + NADH + H+ (R00717, EC 1.1.1.26). Catalysed by glyoxylate reductase: JI721_02935.
L-Glutamate => L-Glutamine. ATP + L-Glutamate + Ammonia <=> ADP + Orthophosphate + L-Glutamine (R00253, EC 6.3.1.2). Catalysed by glutamine synthetase: JI721_01415, glnA (JI721_08320), glnA (JI721_16910), glnA (JI721_17000).
D-Glycerate => 2-Phospho-D-glycerate. D-Glycerate + ATP <=> 2-Phospho-D-glycerate + ADP (R08572, EC 2.7.1.165). Catalysed by glycerate 2-kinase: JI721_13100.
Acetate => Acetyl-CoA. ATP + Acetate + CoA <=> AMP + Diphosphate + Acetyl-CoA (R00235, EC 6.2.1.1). Catalysed by acetyl-CoA synthetase: JI721_04880, acs (JI721_07200), JI721_10000, acs (JI721_16940).
4-Hydroxy-2-oxoglutarate <=> Pyruvate + Glyoxylate (R00470, EC 4.1.3.42). Catalysed by 2-dehydro-3-deoxyphosphogluconate aldolase / (4S)-4-hydroxy-2-oxoglutarate aldolase: JI721_12485.
N-Formylderivatives => Formate. L-Formylkynurenine + H2O <=> Formate + L-Kynurenine (R01959, EC 3.5.1.9). Catalysed by arylformamidase: JI721_14845.
meso-Tartaric acid <=> 2-Hydroxy-3-oxosuccinate. meso-Tartaric acid + NAD+ <=> 2-Hydroxy-3-oxosuccinate + NADH + H+ (R02545, EC 1.1.1.93). Catalysed by tartrate dehydrogenase/decarboxylase / D-malate dehydrogenase: JI721_06565.
(R,R)-Tartaric acid <=> 2-Hydroxy-3-oxosuccinate. (R,R)-Tartaric acid + NAD+ <=> 2-Hydroxy-3-oxosuccinate + NADH + H+ (R06180, EC 1.1.1.93). Catalysed by tartrate dehydrogenase/decarboxylase / D-malate dehydrogenase: JI721_06565.

[Compounds on the reference map, across all species]
Oxygen; CO2; Ammonia; Pyruvate; Acetyl-CoA; L-Glutamate; 2-Oxoglutarate; Hydrogen peroxide; Acetate; Oxaloacetate; Glycine; Succinate; Glyoxylate; Formate; L-Glutamine; L-Serine; Succinyl-CoA; Propanoyl-CoA; Glycerone phosphate; Butanoyl-CoA; (S)-Malate; Citrate; Glycolate; Hydroxypyruvate; 3-Phospho-D-glycerate; Oxalate; D-Glycerate; Glycolaldehyde; Isocitrate; Oxalyl-CoA; Acetoacetyl-CoA; cis-Aconitate; meso-Tartaric acid; 2-Phospho-D-glycerate; (S)-Methylmalonyl-CoA; Formyl-CoA; Crotonoyl-CoA; Pentanoyl-CoA; (R,R)-Tartaric acid; Dihydroxyfumarate; 2-Phosphoglycolate; 4-Hydroxy-2-oxoglutarate; 2-Hydroxy-3-oxopropanoate; D-Ribulose 1,5-bisphosphate; (R)-Methylmalonyl-CoA; Ethylene glycol; Mesaconate; 3-Ethylmalate; 3-Oxalomalate; 3-Propylmalate; Formyl phosphate; 2-Hydroxy-3-oxoadipate; 2-Hydroxy-3-oxosuccinate; trans-2,3-Epoxysuccinate; (R)-3-Hydroxybutanoyl-CoA; L-threo-3-Methylaspartate; L-Malyl-CoA; L-erythro-3-Methylmalyl-CoA; 2-Methylfumaryl-CoA; N-Formylderivatives; (2S)-Ethylmalonyl-CoA; (2S)-Methylsuccinyl-CoA; (2R)-Ethylmalonyl-CoA; D-Ribulose 1-phosphate

[Modules complete in this genome]
Glyoxylate cycle (M00012)
Glycine cleavage system (M00621)

[Related pathways]
Glycolysis / Gluconeogenesis; Citrate cycle (TCA cycle); Pentose phosphate pathway; Ascorbate and aldarate metabolism; Fatty acid degradation; Purine metabolism; Alanine, aspartate and glutamate metabolism; Glycine, serine and threonine metabolism; Pyruvate metabolism; Carbon fixation by Calvin cycle; Vitamin B6 metabolism; Nitrogen metabolism
